# Glutathione metabolism - Onthophagus taurus (bull-headed dung beetle)
KEGG pathway otu00480
Organism: Onthophagus taurus (bull-headed dung beetle) (Eukaryotes > Animals > Insects > Coleoptera)
The steps and any description are KEGG's general ones. This genome's genes are matched to them by orthology.
Class: Metabolism > Metabolism of other amino acids

Glutathione biosynthesis, glutamate => glutathione (module M00118, complete in this genome):
1) L-Glutamate => gamma-L-Glutamyl-L-cysteine. ATP + L-Glutamate + L-Cysteine <=> ADP + Orthophosphate + gamma-L-Glutamyl-L-cysteine (R00894, EC 6.3.2.2). Catalysed by glutamate---cysteine ligase catalytic subunit: Gclc (111427825); glutamate---cysteine ligase regulatory subunit: Gclm (111418879).
2) gamma-L-Glutamyl-L-cysteine => Glutathione. ATP + gamma-L-Glutamyl-L-cysteine + Glycine <=> ADP + Orthophosphate + Glutathione (R00497, EC 6.3.2.3). Catalysed by glutathione synthase: 111416772.

Further reactions:
  gamma-L-Glutamyl-L-cysteine => L-Cysteine + 5-Oxoproline. gamma-L-Glutamyl-L-cysteine <=> 5-Oxoproline + L-Cysteine (R02743, EC 4.3.2.9). Catalysed by gamma-glutamylcyclotransferase: 111425266.
  5-Oxoproline => L-Glutamate. ATP + 5-Oxoproline + 2 H2O <=> ADP + Orthophosphate + L-Glutamate (R00251, EC 3.5.2.9). Catalysed by 5-oxoprolinase (ATP-hydrolysing): 111422131.
  Glutathione => Cys-Gly + L-Glutamate. Glutathione + H2O <=> Cys-Gly + L-Glutamate (R00494, EC 3.4.19.13). Catalysed by gamma-glutamyltranspeptidase / glutathione hydrolase: 111429072; gamma-glutamyltranspeptidase / glutathione hydrolase / leukotriene-C4 hydrolase: 111419043, 111422080, 111426092, 111426242.
  Cys-Gly => Glycine + L-Cysteine. Cys-Gly + H2O <=> L-Cysteine + Glycine (R00899, EC 3.4.11.1, 3.4.11.2). Catalysed by leucyl aminopeptidase: 111416948, Dip-B (111427227); aminopeptidase N: 111413622, 111413667, 111416846, 111417304, 111417310, 111420108, 111421565, 111428536; cytosol aminopeptidase: 111428152.
  Glutathione disulfide <=> Glutathione. Pyrimidodiazepine + Glutathione disulfide + H2O <=> 6-Pyruvoyltetrahydropterin + 2 Glutathione (R03984, EC 1.5.4.1). Catalysed by pyrimidodiazepine synthase: 111417405, 111421098.
  Glutathione + L-Amino acid => (5-L-Glutamyl)-L-amino acid + Cys-Gly. Glutathione + L-Amino acid <=> Cys-Gly + (5-L-Glutamyl)-L-amino acid (R01262, EC 2.3.2.2). Catalysed by gamma-glutamyltranspeptidase / glutathione hydrolase: 111429072; gamma-glutamyltranspeptidase / glutathione hydrolase / leukotriene-C4 hydrolase: 111419043, 111422080, 111426092, 111426242.
  (5-L-Glutamyl)-L-amino acid <=> 5-Oxoproline + L-Amino acid (R03749, EC 4.3.2.9). Catalysed by gamma-glutamylcyclotransferase: 111425266.
  Glutathione => Glutathione disulfide. Lipid hydroperoxide + 2 Glutathione <=> Lipid + Glutathione disulfide + 2 H2O (R03167, EC 1.11.1.12). Catalysed by phospholipid-hydroperoxide glutathione peroxidase: 111413348, 111413361, 111413391.
  RX + Glutathione => R-S-Glutathione. RX + Glutathione <=> Halide + R-S-Glutathione (R03522, EC 2.5.1.18). Catalysed by glutathione S-transferase: 111416183, 111416668, 111417094, 111417096, 111417098, 111417405, gfzf (111417776), 111417968, 111420448, 111420459, 111421098, 111422987, 111422988, 111424106, 111424107, 111425058, 111426724, 111429165; prostaglandin-H2 D-isomerase / glutathione transferase: 111415872, 111415873, 111415875, 111415877, 111415881, 111416376, 111421562, 111425710, 111425712.
  R-S-Glutathione => R-S-Cysteinylglycine + L-Glutamate. R-S-Glutathione + H2O <=> R-S-Cysteinylglycine + L-Glutamate (R03916, EC 2.3.2.2). Catalysed by gamma-glutamyltranspeptidase / glutathione hydrolase: 111429072; gamma-glutamyltranspeptidase / glutathione hydrolase / leukotriene-C4 hydrolase: 111419043, 111422080, 111426092, 111426242.
  R-S-Cysteinylglycine => S-Substituted L-cysteine + Glycine. R-S-Cysteinylglycine + H2O <=> S-Substituted L-cysteine + Glycine (R04951, EC 3.4.11.1, 3.4.11.2). Catalysed by leucyl aminopeptidase: 111416948, Dip-B; aminopeptidase N: 111413622, 111413667, 111416846, 111417304, 111417310, 111420108, 111421565, 111428536; cytosol aminopeptidase: 111428152.
  Glutathione <=> Cys-Gly + 5-Oxoproline (R11861, EC 4.3.2.7). Catalysed by glutathione-specific gamma-glutamylcyclotransferase: 111425526.
  Glutathione => Glutathione disulfide. 2 Glutathione + ROOH <=> Glutathione disulfide + H2O + ROH (R12578, EC 1.11.1.27). Catalysed by peroxiredoxin 6: Prx6a (111415654).
  Tryparedoxin => Tryparedoxin disulfide. 2'-Deoxyribonucleoside diphosphate + Tryparedoxin disulfide + H2O <=> Ribonucleoside diphosphate + Tryparedoxin (R08363, EC 1.17.4.1). Catalysed by ribonucleoside-diphosphate reductase subunit M1: 111419477; ribonucleoside-diphosphate reductase subunit M2: RnrS (111413236).
  Trypanothione => Trypanothione disulfide. 2'-Deoxyribonucleoside diphosphate + Trypanothione disulfide + H2O <=> Ribonucleoside diphosphate + Trypanothione (R08364, EC 1.17.4.1). Catalysed by ribonucleoside-diphosphate reductase subunit M1: 111419477; ribonucleoside-diphosphate reductase subunit M2: RnrS.
  NADP+ => NADPH. Isocitrate + NADP+ <=> 2-Oxoglutarate + CO2 + NADPH + H+ (R00267, EC 1.1.1.42). Catalysed by isocitrate dehydrogenase: 111414061, Idh (111417359), 111427402.
  NADP+ => NADPH. 6-Phospho-D-gluconate + NADP+ <=> D-Ribulose 5-phosphate + CO2 + NADPH + H+ (R01528, EC 1.1.1.44). Catalysed by 6-phosphogluconate dehydrogenase: Pgd (111428041).
  NADP+ => NADPH. beta-D-Glucose 6-phosphate + NADP+ <=> D-Glucono-1,5-lactone 6-phosphate + NADPH + H+ (R02736, EC 1.1.1.363, 1.1.1.49). Catalysed by glucose-6-phosphate 1-dehydrogenase: Zw (111425161).
  L-Ornithine => Putrescine. L-Ornithine <=> Putrescine + CO2 (R00670, EC 4.1.1.17). Catalysed by ornithine decarboxylase: 111423655.
  Putrescine => Spermidine. S-Adenosylmethioninamine + Putrescine <=> 5'-Methylthioadenosine + Spermidine (R01920, EC 2.5.1.16). Catalysed by spermidine synthase: SpdS (111424325).
  Cadaverine => Aminopropylcadaverine. S-Adenosylmethioninamine + Cadaverine <=> 5'-Methylthioadenosine + Aminopropylcadaverine (R08359, EC 2.5.1.16). Catalysed by spermidine synthase: SpdS.

Compounds on the reference map, across all species:
NADPH; NADP+; Acetyl-CoA; L-Glutamate; Glycine; Glutathione; Ascorbate; L-Ornithine; L-Cysteine; Glutathione disulfide; Putrescine; L-Amino acid; Spermidine; gamma-L-Glutamyl-L-cysteine; Spermine; RX; Cys-Gly; Cadaverine; 5-Oxoproline; Trypanothione; R-S-Glutathione; Trypanothione disulfide; Bis-gamma-glutamylcystine; (5-L-Glutamyl)-L-amino acid; Dehydroascorbate; S-Substituted L-cysteine; S-Substituted N-acetyl-L-cysteine; R-S-Cysteinylglycine; Glutathionylspermidine; Glutathionylspermine; Bis(glutathionyl)spermine; Bis(glutathionyl)spermine disulfide; Aminopropylcadaverine; Glutathionylaminopropylcadaverine; Homotrypanothione; Homotrypanothione disulfide; Tryparedoxin; Tryparedoxin disulfide

Modules complete in this genome:
  Glutathione biosynthesis, glutamate => glutathione (M00118)

Related pathways:
  Arginine biosynthesis; Alanine, aspartate and glutamate metabolism; Cysteine and methionine metabolism; Taurine and hypotaurine metabolism
